Transport reactions in Capra hircus (part 8 of 20)
Subsystem of 9925 (GEMsforTrophicLevels), a genome-scale metabolic model of Capra hircus. It holds 4160 reactions and 635 genes.

reaction | equation | compartment | EC | gene rule | PMID
HMR_5667 | Na+ [extracellular] + phenylalanine [cytosol] + tryptophan [extracellular] -> Na+ [cytosol] + phenylalanine [extracellular] + tryptophan [cytosol] | several | - | SLC7A6 or SLC7A5 | 14770309, 14770310
HMR_5683 | Na+ [extracellular] + phenylalanine [extracellular] + tyrosine [cytosol] -> Na+ [cytosol] + phenylalanine [cytosol] + tyrosine [extracellular] | several | - | SLC7A6 | 14770309, 14770310
HMR_5698 | Na+ [extracellular] + phenylalanine [cytosol] + tyrosine [extracellular] -> Na+ [cytosol] + phenylalanine [extracellular] + tyrosine [cytosol] | several | - | SLC7A6 | 14770309, 14770310
HMR_5686 | Na+ [extracellular] + phenylalanine [extracellular] + proline [cytosol] -> Na+ [cytosol] + phenylalanine [cytosol] + proline [extracellular] | several | - | SLC7A6 | 14770309, 14770310
HMR_5743 | Na+ [extracellular] + phenylalanine [cytosol] + proline [extracellular] -> Na+ [cytosol] + phenylalanine [extracellular] + proline [cytosol] | several | - | SLC7A6 | 14770309, 14770310
HMR_5688 | Na+ [extracellular] + phenylalanine [extracellular] + valine [cytosol] -> Na+ [cytosol] + phenylalanine [cytosol] + valine [extracellular] | several | - | SLC7A6 | 14770309, 14770310
HMR_5773 | Na+ [extracellular] + phenylalanine [cytosol] + valine [extracellular] -> Na+ [cytosol] + phenylalanine [extracellular] + valine [cytosol] | several | - | SLC7A6 | 14770309, 14770310
HMR_5689 | Na+ [extracellular] + phenylalanine [extracellular] + threonine [cytosol] -> Na+ [cytosol] + phenylalanine [cytosol] + threonine [extracellular] | several | - | SLC7A6 | 14770309, 14770310
HMR_5788 | Na+ [extracellular] + phenylalanine [cytosol] + threonine [extracellular] -> Na+ [cytosol] + phenylalanine [extracellular] + threonine [cytosol] | several | - | SLC7A6 | 14770309, 14770310
HMR_5857 | lysine [cytosol] + Na+ [extracellular] + phenylalanine [extracellular] -> lysine [extracellular] + Na+ [cytosol] + phenylalanine [cytosol] | several | - | SLC7A6 | 14770309, 14770310
HMR_5910 | lysine [extracellular] + serine [cytosol] -> lysine [cytosol] + serine [extracellular] | several | - | (LOC108635386 or LOC108635491) and SLC7A6 and SLC3A1 | 14770309, 14770310
HMR_5842 | lysine [cytosol] + Na+ [extracellular] + serine [extracellular] -> lysine [extracellular] + Na+ [cytosol] + serine [cytosol] | several | - | SLC7A6 or SLC7A7 or SLC3A1 | 14770309, 14770310
HMR_5911 | lysine [extracellular] + methionine [cytosol] -> lysine [cytosol] + methionine [extracellular] | several | - | (LOC108635386 or LOC108635491) and SLC7A6 and SLC3A1 | 14770309, 14770310
HMR_5847 | lysine [cytosol] + methionine [extracellular] + Na+ [extracellular] -> lysine [extracellular] + methionine [cytosol] + Na+ [cytosol] | several | - | SLC7A6 | 14770309, 14770310
HMR_5912 | lysine [extracellular] + tryptophan [cytosol] -> lysine [cytosol] + tryptophan [extracellular] | several | - | (LOC108635386 or LOC108635491) and SLC7A6 and SLC3A1 | 14770309, 14770310
HMR_5852 | lysine [cytosol] + Na+ [extracellular] + tryptophan [extracellular] -> lysine [extracellular] + Na+ [cytosol] + tryptophan [cytosol] | several | - | SLC7A6 | 14770309, 14770310
HMR_5913 | lysine [extracellular] + phenylalanine [cytosol] -> lysine [cytosol] + phenylalanine [extracellular] | several | - | (LOC108635386 or LOC108635491) and SLC7A6 and SLC3A1 | 14770309, 14770310
HMR_5862 | lysine [cytosol] + Na+ [extracellular] + tyrosine [extracellular] -> lysine [extracellular] + Na+ [cytosol] + tyrosine [cytosol] | several | - | SLC7A6 | 14770309, 14770310
HMR_5914 | lysine [extracellular] + tyrosine [cytosol] -> lysine [cytosol] + tyrosine [extracellular] | several | - | (LOC108635386 or LOC108635491) and SLC7A6 and SLC3A1 | 14770309, 14770310
HMR_5877 | lysine [cytosol] + Na+ [extracellular] + proline [extracellular] -> lysine [extracellular] + Na+ [cytosol] + proline [cytosol] | several | - | SLC7A6 | 14770309, 14770310
HMR_5917 | lysine [extracellular] + proline [cytosol] -> lysine [cytosol] + proline [extracellular] | several | - | (LOC108635386 or LOC108635491) and SLC7A6 and SLC3A1 | 14770309, 14770310
HMR_5887 | lysine [cytosol] + Na+ [extracellular] + valine [extracellular] -> lysine [extracellular] + Na+ [cytosol] + valine [cytosol] | several | - | SLC7A6 | 14770309, 14770310
HMR_5919 | lysine [extracellular] + valine [cytosol] -> lysine [cytosol] + valine [extracellular] | several | - | (LOC108635386 or LOC108635491) and SLC7A6 and SLC3A1 | 14770309, 14770310
HMR_5892 | lysine [cytosol] + Na+ [extracellular] + threonine [extracellular] -> lysine [extracellular] + Na+ [cytosol] + threonine [cytosol] | several | - | SLC7A6 | 14770309, 14770310
HMR_5920 | lysine [extracellular] + threonine [cytosol] -> lysine [cytosol] + threonine [extracellular] | several | - | (LOC108635386 or LOC108635491) and SLC7A6 and SLC3A1 | 14770309, 14770310
HMR_6302 | lysine [cytosol] + ornithine [mitochondria] + H+ [inner mitochondria] -> H+ [mitochondria] + lysine [mitochondria] + ornithine [cytosol] | several | - | LOC102182782 or SLC25A15 | 14598172
HMR_6301 | lysine [mitochondria] + ornithine [cytosol] + H+ [inner mitochondria] -> H+ [mitochondria] + lysine [cytosol] + ornithine [mitochondria] | several | - | LOC102182782 or SLC25A15 | 14598172
HMR_8016 | lysine [cytosol] -> lysine [peroxisome] | several | - | - | -
HMR_8918 | lysine [cytosol] <-> lysine [nucleus] | several | - | - | -
HMR_5105 | H+ [cytosol] + ornithine [mitochondria] -> H+ [mitochondria] + ornithine [cytosol] | several | - | LOC102182782 or SLC25A15 | 14598172, 8132483
HMR_5864 | Na+ [extracellular] + ornithine [cytosol] + tyrosine [extracellular] -> Na+ [cytosol] + ornithine [extracellular] + tyrosine [cytosol] | several | - | SLC7A6 | 14770309, 14770310
HMR_5944 | ornithine [extracellular] + tryptophan [cytosol] -> ornithine [cytosol] + tryptophan [extracellular] | several | - | (LOC108635386 or LOC108635491) and SLC7A6 and SLC3A1 | 14770309, 14770310
HMR_5879 | Na+ [extracellular] + ornithine [cytosol] + proline [extracellular] -> Na+ [cytosol] + ornithine [extracellular] + proline [cytosol] | several | - | SLC7A6 | 14770309, 14770310
HMR_5945 | ornithine [extracellular] + phenylalanine [cytosol] -> ornithine [cytosol] + phenylalanine [extracellular] | several | - | (LOC108635386 or LOC108635491) and SLC7A6 and SLC3A1 | 14770309, 14770310
HMR_5889 | Na+ [extracellular] + ornithine [cytosol] + valine [extracellular] -> Na+ [cytosol] + ornithine [extracellular] + valine [cytosol] | several | - | SLC7A6 | 14770309, 14770310
HMR_5946 | ornithine [extracellular] + tyrosine [cytosol] -> ornithine [cytosol] + tyrosine [extracellular] | several | - | (LOC108635386 or LOC108635491) and SLC7A6 and SLC3A1 | 14770309, 14770310
HMR_5894 | Na+ [extracellular] + ornithine [cytosol] + threonine [extracellular] -> Na+ [cytosol] + ornithine [extracellular] + threonine [cytosol] | several | - | SLC7A6 | 14770309, 14770310
HMR_5949 | ornithine [extracellular] + proline [cytosol] -> ornithine [cytosol] + proline [extracellular] | several | - | (LOC108635386 or LOC108635491) and SLC7A6 and SLC3A1 | 14770309, 14770310
HMR_5527 | proline [cytosol] + tryptophan [extracellular] <-> proline [extracellular] + tryptophan [cytosol] | several | - | SLC7A5 or ABCA1 | 14770309, 14770310
HMR_5544 | proline [cytosol] + tyrosine [extracellular] <-> proline [extracellular] + tyrosine [cytosol] | several | - | SLC7A5 | 14770309, 14770310
HMR_5564 | proline [cytosol] + valine [extracellular] <-> proline [extracellular] + valine [cytosol] | several | - | SLC7A5 | 14770309, 14770310
HMR_5565 | proline [cytosol] + threonine [extracellular] <-> proline [extracellular] + threonine [cytosol] | several | - | SLC7A5 | 14770309, 14770310
HMR_5740 | Na+ [extracellular] + proline [extracellular] + serine [cytosol] -> Na+ [cytosol] + proline [cytosol] + serine [extracellular] | several | - | SLC7A6 | 14770309, 14770310
HMR_5641 | Na+ [extracellular] + proline [cytosol] + serine [extracellular] -> Na+ [cytosol] + proline [extracellular] + serine [cytosol] | several | - | SLC7A6 or SLC7A5 | 14770309, 14770310
HMR_5741 | methionine [cytosol] + Na+ [extracellular] + proline [extracellular] -> methionine [extracellular] + Na+ [cytosol] + proline [cytosol] | several | - | SLC7A6 | 14770309, 14770310
HMR_5656 | methionine [extracellular] + Na+ [extracellular] + proline [cytosol] -> methionine [cytosol] + Na+ [cytosol] + proline [extracellular] | several | - | SLC7A6 or SLC7A5 | 14770309, 14770310
HMR_5771 | methionine [cytosol] + Na+ [extracellular] + valine [extracellular] -> methionine [extracellular] + Na+ [cytosol] + valine [cytosol] | several | - | SLC7A6 | 14770309, 14770310
HMR_5658 | methionine [extracellular] + Na+ [extracellular] + valine [cytosol] -> methionine [cytosol] + Na+ [cytosol] + valine [extracellular] | several | - | SLC7A6 or SLC7A5 | 14770309, 14770310
HMR_5786 | methionine [cytosol] + Na+ [extracellular] + threonine [extracellular] -> methionine [extracellular] + Na+ [cytosol] + threonine [cytosol] | several | - | SLC7A6 | 14770309, 14770310
HMR_5659 | methionine [extracellular] + Na+ [extracellular] + threonine [cytosol] -> methionine [cytosol] + Na+ [cytosol] + threonine [extracellular] | several | - | SLC7A6 or SLC7A5 | 14770309, 14770310
HMR_5112 | methionine [cytosol] -> methionine [mitochondria] | several | - | - | 911815, 12930836, 16288981
HMR_5091 | threonine [extracellular] -> threonine [cytosol] | several | - | (SLC7A8 and SLC3A2) or LOC102191423 or SLC7A3 or SLC7A1 or SLC43A1 or SLC7A5 or SLC7A7 or SLC43A2 or SLC7A10 or SLC7A2 | 12930836, 16288981, 911815, 10049700, 10574970, 11389679, 11557028, 11564694, 12824232, 14574404
HMR_5509 | serine [cytosol] + threonine [extracellular] <-> serine [extracellular] + threonine [cytosol] | several | - | SLC7A5 | 14770309, 14770310
HMR_5079 | serine [extracellular] -> serine [cytosol] | several | - | (SLC7A8 and SLC3A2) or LOC102191423 or SLC7A3 or SLC7A1 or SLC43A1 or SLC7A5 or SLC7A7 or SLC43A2 or SLC7A10 or SLC7A2 | 12930836, 16288981, 911815, 10049700, 10574970, 11389679, 11557028, 11564694, 12824232, 14574404
HMR_5501 | serine [cytosol] + tryptophan [extracellular] <-> serine [extracellular] + tryptophan [cytosol] | several | - | SLC7A5 | 14770309, 14770310
HMR_5503 | serine [cytosol] + tyrosine [extracellular] <-> serine [extracellular] + tyrosine [cytosol] | several | - | SLC7A5 | 14770309, 14770310
HMR_5508 | serine [cytosol] + valine [extracellular] <-> serine [extracellular] + valine [cytosol] | several | - | SLC7A5 | 14770309, 14770310
HMR_5636 | Na+ [extracellular] + serine [extracellular] + tryptophan [cytosol] -> Na+ [cytosol] + serine [cytosol] + tryptophan [extracellular] | several | - | SLC7A6 or SLC7A5 | 14770309, 14770310
HMR_5665 | Na+ [extracellular] + serine [cytosol] + tryptophan [extracellular] -> Na+ [cytosol] + serine [extracellular] + tryptophan [cytosol] | several | - | SLC7A6 or SLC7A5 | 14770309, 14770310
HMR_5638 | Na+ [extracellular] + serine [extracellular] + tyrosine [cytosol] -> Na+ [cytosol] + serine [cytosol] + tyrosine [extracellular] | several | - | SLC7A6 or SLC7A5 | 14770309, 14770310
HMR_5695 | Na+ [extracellular] + serine [cytosol] + tyrosine [extracellular] -> Na+ [cytosol] + serine [extracellular] + tyrosine [cytosol] | several | - | SLC7A6 | 14770309, 14770310
HMR_5643 | Na+ [extracellular] + serine [extracellular] + valine [cytosol] -> Na+ [cytosol] + serine [cytosol] + valine [extracellular] | several | - | SLC7A6 or SLC7A5 | 14770309, 14770310
HMR_5770 | Na+ [extracellular] + serine [cytosol] + valine [extracellular] -> Na+ [cytosol] + serine [extracellular] + valine [cytosol] | several | - | SLC7A6 | 14770309, 14770310
HMR_5644 | Na+ [extracellular] + serine [extracellular] + threonine [cytosol] -> Na+ [cytosol] + serine [cytosol] + threonine [extracellular] | several | - | SLC7A6 or SLC1A5 or SLC1A4 | 14770309, 14770310
HMR_5785 | Na+ [extracellular] + serine [cytosol] + threonine [extracellular] -> Na+ [cytosol] + serine [extracellular] + threonine [cytosol] | several | - | SLC7A6 or SLC1A5 or SLC1A4 | 14770309, 14770310
HMR_6374 | H+ [extracellular] + serine [extracellular] -> H+ [cytosol] + serine [cytosol] | several | - | LOC102191423 or SLC36A2 or LOC102174838 or SLC36A4 | 12748860
HMR_8687 | cystine [extracellular] + serine [cytosol] -> cystine [cytosol] + serine [extracellular] | several | - | (LOC108635386 or LOC108635491) and SLC7A6 and SLC3A1 | -
HMR_6375 | Na+ [extracellular] + serine [extracellular] -> Na+ [cytosol] + serine [cytosol] | several | - | SLC38A1 or SLC6A19 or SLC38A2 or SLC38A4 or SLC6A15 | 12845534, 10823827, 11452978, 15632147
HMR_5114 | serine [cytosol] -> serine [mitochondria] | several | - | SFXN3 or SFXN1 | 30442778
HMR_4468 | serine [cytosol] <-> serine [peroxisome] | several | - | - | -
HMR_6381 | H+ [cytosol] + Na+ [extracellular] + serine [extracellular] -> H+ [extracellular] + Na+ [cytosol] + serine [cytosol] | several | - | SLC38A5 or SLC38A1 or SLC38A2 or SLC38A4 | 12845534
HMR_8735 | H+ [cytosol] + 2 Na+ [extracellular] + serine [extracellular] -> H+ [extracellular] + 2 Na+ [cytosol] + serine [cytosol] | several | - | SLC38A5 | -
HMR_9600 | chloride [extracellular] + 2 Na+ [extracellular] + serine [extracellular] -> chloride [cytosol] + 2 Na+ [cytosol] + serine [cytosol] | several | - | LOC102171968 or SLC6A9 | -
SERB0AT3tc: Serine Transport by B0At3 | chloride [extracellular] + Na+ [extracellular] + serine [extracellular] -> chloride [cytosol] + Na+ [cytosol] + serine [cytosol] | several | - | CLTRN and SLC6A18 | -
HMR_5530 | threonine [cytosol] + tryptophan [extracellular] <-> threonine [extracellular] + tryptophan [cytosol] | several | - | SLC7A5 or ABCA1 | 14770309, 14770310
HMR_5326 | Na+ [extracellular] + threonine [extracellular] -> Na+ [cytosol] + threonine [cytosol] | several | - | SLC38A1 or SLC38A2 or SLC38A4 or SLC6A15 | 12845534, 10823827, 11452978, 15632147
HMR_5547 | threonine [cytosol] + tyrosine [extracellular] <-> threonine [extracellular] + tyrosine [cytosol] | several | - | SLC7A5 or SLC4A5 | 14770309, 14770310
HMR_5572 | threonine [cytosol] + valine [extracellular] <-> threonine [extracellular] + valine [cytosol] | several | - | SLC7A5 | 14770309, 14770310
HMR_5787 | Na+ [extracellular] + threonine [extracellular] + tryptophan [cytosol] -> Na+ [cytosol] + threonine [cytosol] + tryptophan [extracellular] | several | - | SLC7A6 | 14770309, 14770310
HMR_5674 | Na+ [extracellular] + threonine [cytosol] + tryptophan [extracellular] -> Na+ [cytosol] + threonine [extracellular] + tryptophan [cytosol] | several | - | SLC7A6 or SLC7A5 | 14770309, 14770310
HMR_5789 | Na+ [extracellular] + threonine [extracellular] + tyrosine [cytosol] -> Na+ [cytosol] + threonine [cytosol] + tyrosine [extracellular] | several | - | SLC7A6 | 14770309, 14770310
HMR_5704 | Na+ [extracellular] + threonine [cytosol] + tyrosine [extracellular] -> Na+ [cytosol] + threonine [extracellular] + tyrosine [cytosol] | several | - | SLC7A6 | 14770309, 14770310
HMR_5792 | Na+ [extracellular] + proline [cytosol] + threonine [extracellular] -> Na+ [cytosol] + proline [extracellular] + threonine [cytosol] | several | - | SLC7A6 | 14770309, 14770310
HMR_5742 | Na+ [extracellular] + proline [extracellular] + tryptophan [cytosol] -> Na+ [cytosol] + proline [cytosol] + tryptophan [extracellular] | several | - | SLC7A6 | 14770309, 14770310
HMR_5671 | Na+ [extracellular] + proline [cytosol] + tryptophan [extracellular] -> Na+ [cytosol] + proline [extracellular] + tryptophan [cytosol] | several | - | SLC7A6 or SLC7A5 | 14770309, 14770310
HMR_5744 | Na+ [extracellular] + proline [extracellular] + tyrosine [cytosol] -> Na+ [cytosol] + proline [cytosol] + tyrosine [extracellular] | several | - | SLC7A6 | 14770309, 14770310
HMR_5701 | Na+ [extracellular] + proline [cytosol] + tyrosine [extracellular] -> Na+ [cytosol] + proline [extracellular] + tyrosine [cytosol] | several | - | SLC7A6 | 14770309, 14770310
HMR_5748 | Na+ [extracellular] + proline [extracellular] + valine [cytosol] -> Na+ [cytosol] + proline [cytosol] + valine [extracellular] | several | - | SLC7A6 | 14770309, 14770310
HMR_5777 | Na+ [extracellular] + proline [cytosol] + valine [extracellular] -> Na+ [cytosol] + proline [extracellular] + valine [cytosol] | several | - | SLC7A6 | 14770309, 14770310
HMR_5749 | Na+ [extracellular] + proline [extracellular] + threonine [cytosol] -> Na+ [cytosol] + proline [cytosol] + threonine [extracellular] | several | - | SLC7A6 | 14770309, 14770310
HMR_4963 | glutamate [mitochondria] + proline [cytosol] -> glutamate [cytosol] + proline [mitochondria] | several | - | - | 11004451, 8898903
HMR_4931 | cystine [extracellular] + glutamate [cytosol] -> cystine [cytosol] + glutamate [extracellular] | several | - | SLC7A11 and SLC3A2 | 14770309, 14770310
HMR_4932 | glutamate [extracellular] + H+ [extracellular] + K+ [cytosol] + 3 Na+ [extracellular] -> glutamate [cytosol] + H+ [cytosol] + K+ [extracellular] + 3 Na+ [cytosol] | several | - | SLC1A6 or SLC1A3 or SLC1A1 or SLC1A7 or SLC1A2 | 14530974
HMR_5332 | ATP [cytosol] + glutamate [cytosol] + H2O [cytosol] -> ADP [cytosol] + glutamate [extracellular] + H+ [cytosol] + Pi [cytosol] | several | - | SLC17A7 or SLC17A8 or SLC17A6 | -
HMR_5330 | glutamate [extracellular] + Na+ [extracellular] -> glutamate [cytosol] + Na+ [cytosol] | several | - | SLC6A19 or SLC1A6 or SLC25A20 or SLC1A3 or SLC1A1 or SLC1A7 or SLC1A2 | 10823827
HMR_3825 | aspartate [mitochondria] + glutamate [cytosol] + H+ [inner mitochondria] -> aspartate [cytosol] + glutamate [mitochondria] + H+ [mitochondria] | several | - | SLC25A12 or SLC25A13 | 14598172, 18406340
HMR_9737 | aspartate [cytosol] -> aspartate [extracellular] | several | - | - | -
HMR_5328 | aspartate [extracellular] + Na+ [extracellular] -> aspartate [cytosol] + Na+ [cytosol] | several | - | SLC1A6 or SLC25A20 or SLC1A3 or SLC1A1 or SLC1A2 | 10823827
HMR_3863 | 3-sulfinoalanine [cytosol] + aspartate [mitochondria] <-> 3-sulfinoalanine [mitochondria] + aspartate [cytosol] | several | - | SLC25A12 or SLC25A13 | -
HMR_3864: HMR 3864 | 3-sulfinoalanine [mitochondria] + glutamate [cytosol] + H+ [inner mitochondria] -> 3-sulfinoalanine [cytosol] + glutamate [mitochondria] + H+ [mitochondria] | several | - | SLC25A12 or SLC25A13 | -
HMR_5447 | aspartate [extracellular] + H+ [extracellular] + K+ [cytosol] + 3 Na+ [extracellular] -> aspartate [cytosol] + H+ [cytosol] + K+ [extracellular] + 3 Na+ [cytosol] | several | - | SLC1A6 or SLC1A3 or SLC1A1 or SLC1A7 or SLC1A2 | 14530974
ASPPROASCT1: Aspartate Intake by System Asct-1 Transporter | aspartate [extracellular] + Na+ [extracellular] + proline [cytosol] -> aspartate [cytosol] + Na+ [cytosol] + proline [extracellular] | several | - | SLC1A4 | 14502423, 11824937
HMR_6373 | H+ [extracellular] + proline [extracellular] -> H+ [cytosol] + proline [cytosol] | several | - | LOC102191423 or SLC36A2 or LOC102174838 or SLC36A4 | 12748860
HMR_5125 | proline [cytosol] + H+ [inner mitochondria] -> H+ [mitochondria] + proline [mitochondria] | several | - | - | 11004451
HMR_5126 | proline [mitochondria] + H+ [inner mitochondria] -> H+ [mitochondria] + proline [cytosol] | several | - | - | -
PROt2rL: Transport of L-Proline   via Proton Symport, Reversible, Lysosomal | H+ [lysosome] + proline [lysosome] <-> H+ [cytosol] + proline [cytosol] | several | 1.14.11.2 | LOC102191423 | 11390972, 11959859
PROtm: Transport of L-Proline, Mitochondrial | proline [cytosol] -> proline [mitochondria] | several | 1.5.99.8 | - | -
GLUPROASCT1: Glutamate Intake by System Asct-1 Transporter | glutamate [extracellular] + Na+ [extracellular] + proline [cytosol] -> glutamate [cytosol] + Na+ [cytosol] + proline [extracellular] | several | - | SLC1A4 | 14502423, 11824937
HMR_5122 | glutamate [cytosol] + H+ [cytosol] -> glutamate [mitochondria] + H+ [mitochondria] | several | - | SLC25A22 | 14598172, 8132483
HMR_8888 | glutamate [cytosol] <-> glutamate [endoplasmic reticulum] | several | - | - | -
OROTGLUt: Orotate-Glutamate Antiport | glutamate [cytosol] + orotate [extracellular] <-> glutamate [extracellular] + orotate [cytosol] | several | 3.1.1.31 | SLC22A7 | -
GLUB0AT3tc: Glutamate Transport by B0At3 | chloride [extracellular] + glutamate [extracellular] + Na+ [extracellular] -> chloride [cytosol] + glutamate [cytosol] + Na+ [cytosol] | several | - | CLTRN and SLC6A18 | -
HMR_4875 | orotate [cytosol] <-> orotate [extracellular] | several | - | - | 7419607
OROte: Orotate Transporter | H+ [extracellular] + orotate [extracellular] -> H+ [cytosol] + orotate [cytosol] | several | - | - | 21749716
HMR_8938 | 2 Na+ [extracellular] + proline [extracellular] -> 2 Na+ [cytosol] + proline [cytosol] | several | - | SLC6A7 | -
HMR_9617: HMR 9617 | chloride [extracellular] + Na+ [extracellular] + proline [extracellular] -> chloride [cytosol] + Na+ [cytosol] + proline [cytosol] | several | - | SLC6A7 | -
PROIMINOtc: Transport of L-Proline by the Apical Imino Amino Acid Transporters | chloride [extracellular] + 2 Na+ [extracellular] + proline [extracellular] -> chloride [cytosol] + 2 Na+ [cytosol] + proline [cytosol] | several | - | CLTRN and SLC6A20 | 19657969, 15632147, 18195088, 18400692
HMR_5794 | Na+ [extracellular] + threonine [extracellular] + valine [cytosol] -> Na+ [cytosol] + threonine [cytosol] + valine [extracellular] | several | - | SLC7A6 | 14770309, 14770310
HMR_5779 | Na+ [extracellular] + threonine [cytosol] + valine [extracellular] -> Na+ [cytosol] + threonine [extracellular] + valine [cytosol] | several | - | SLC7A6 | 14770309, 14770310
HMR_5089 | valine [cytosol] <-> valine [extracellular] | several | - | (SLC7A8 and SLC3A2) or LOC102191423 or SLC7A3 or SLC7A1 or SLC43A1 or SLC7A5 or SLC7A7 or SLC43A2 or SLC7A2 | 12930836, 16288981, 911815, 10049700, 10574970, 11389679, 11557028, 11564694, 12824232, 14574404
HMR_5314 | Na+ [extracellular] + valine [extracellular] -> Na+ [cytosol] + valine [cytosol] | several | - | SLC6A19 or SLC6A15 | 12930836, 17322374
HMR_5529 | tryptophan [cytosol] + valine [extracellular] <-> tryptophan [extracellular] + valine [cytosol] | several | - | SLC7A5 or ABCA1 | 14770309, 14770310
HMR_5080 | tryptophan [cytosol] <-> tryptophan [extracellular] | several | - | (SLC7A8 and SLC3A2) or LOC102191423 or SLC7A3 or SLC7A1 or SLC43A1 or SLC7A5 or SLC7A7 or SLC43A2 or SLC16A10 or SLC7A2 | 12930836, 16288981, 911815, 10049700, 10574970, 11389679, 11557028, 11564694, 12824232, 14574404
HMR_5317 | Na+ [extracellular] + tryptophan [extracellular] -> Na+ [cytosol] + tryptophan [cytosol] | several | - | SLC6A19 | -
HMR_5524 | tryptophan [cytosol] + tyrosine [extracellular] <-> tryptophan [extracellular] + tyrosine [cytosol] | several | - | SLC7A5 | 14770309, 14770310
HMR_5668 | Na+ [extracellular] + tryptophan [extracellular] + tyrosine [cytosol] -> Na+ [cytosol] + tryptophan [cytosol] + tyrosine [extracellular] | several | - | SLC7A6 or SLC7A5 | 14770309, 14770310
HMR_5697 | Na+ [extracellular] + tryptophan [cytosol] + tyrosine [extracellular] -> Na+ [cytosol] + tryptophan [extracellular] + tyrosine [cytosol] | several | - | SLC7A6 | 14770309, 14770310
HMR_5673 | Na+ [extracellular] + tryptophan [extracellular] + valine [cytosol] -> Na+ [cytosol] + tryptophan [cytosol] + valine [extracellular] | several | - | SLC7A6 or SLC7A5 | 14770309, 14770310
HMR_5772 | Na+ [extracellular] + tryptophan [cytosol] + valine [extracellular] -> Na+ [cytosol] + tryptophan [extracellular] + valine [cytosol] | several | - | SLC7A6 | 14770309, 14770310
HKYNRtr: Transport of 3-Hydroxy-L-Kynurenine | tryptophan [cytosol] + 3-hydroxy-L-kynurenine [extracellular] <-> 3-hydroxy-L-kynurenine [cytosol] + tryptophan [extracellular] | several | - | SLC7A5 | -
TRPB0AT3tc: Tyrptophan Transport by B0At3 | chloride [extracellular] + Na+ [extracellular] + tryptophan [extracellular] -> chloride [cytosol] + Na+ [cytosol] + tryptophan [cytosol] | several | - | CLTRN and SLC6A18 | -
HMR_5546 | tyrosine [cytosol] + valine [extracellular] <-> tyrosine [extracellular] + valine [cytosol] | several | - | SLC7A5 | 14770309, 14770310
HMR_5074 | tyrosine [cytosol] <-> tyrosine [extracellular] | several | - | (SLC7A8 and SLC3A2) or LOC102191423 or SLC7A3 or SLC7A1 or SLC43A1 or SLC7A5 or SLC7A7 or SLC43A2 or SLC16A10 or SLC7A2 | 12930836, 16288981, 911815, 10049700, 10574970, 11389679, 11557028, 11564694, 12824232, 14574404
HMR_5318 | Na+ [extracellular] + tyrosine [extracellular] -> Na+ [cytosol] + tyrosine [cytosol] | several | - | SLC6A19 | -
HMR_5774 | Na+ [extracellular] + tyrosine [cytosol] + valine [extracellular] -> Na+ [cytosol] + tyrosine [extracellular] + valine [cytosol] | several | - | SLC7A6 | 14770309, 14770310
HMR_5703 | Na+ [extracellular] + tyrosine [extracellular] + valine [cytosol] -> Na+ [cytosol] + tyrosine [cytosol] + valine [extracellular] | several | - | SLC7A6 | 14770309, 14770310
HMR_5099 | tyrosine [cytosol] + H+ [inner mitochondria] -> H+ [mitochondria] + tyrosine [mitochondria] | several | - | - | 12930836, 16288981, 911815, 10049700, 10574970, 11389679, 11557028, 11564694, 12824232, 14574404
r1078: Vesicular Transport | tyrosine [cytosol] -> tyrosine [mitochondria] | several | - | - | 10049700, 10574970, 11389679, 11557028, 11564694, 12824232, 12930836, 14574404, 16288981, 911815
HMR_9598 | chloride [extracellular] + 2 Na+ [extracellular] + valine [extracellular] -> chloride [cytosol] + 2 Na+ [cytosol] + valine [cytosol] | several | - | LOC102171968 or SLC6A9 | -
HMR_5951 | ornithine [extracellular] + valine [cytosol] -> ornithine [cytosol] + valine [extracellular] | several | - | (LOC108635386 or LOC108635491) and SLC7A6 and SLC3A1 | 14770309, 14770310
VALB0AT3tc: Valine Transport by B0At3 | chloride [extracellular] + Na+ [extracellular] + valine [extracellular] -> chloride [cytosol] + Na+ [cytosol] + valine [cytosol] | several | - | CLTRN and SLC6A18 | -
HMR_5118 | valine [cytosol] + H+ [inner mitochondria] -> H+ [mitochondria] + valine [mitochondria] | several | - | - | -
VALt5m: Valine Reversible Mitochondrial Transport | valine [cytosol] <-> valine [mitochondria] | several | - | - | 11004451
TYRB0AT3tc: Tyrosine Transport by B0At3 | chloride [extracellular] + Na+ [extracellular] + tyrosine [extracellular] -> chloride [cytosol] + Na+ [cytosol] + tyrosine [cytosol] | several | - | CLTRN and SLC6A18 | -
HMR_5952 | ornithine [extracellular] + threonine [cytosol] -> ornithine [cytosol] + threonine [extracellular] | several | - | (LOC108635386 or LOC108635491) and SLC7A6 and SLC3A1 | 14770309, 14770310
HMR_5117 | threonine [cytosol] -> threonine [mitochondria] | several | - | - | 911815, 12930836, 16288981
HMR_9597 | chloride [extracellular] + methionine [extracellular] + 2 Na+ [extracellular] -> chloride [cytosol] + methionine [cytosol] + 2 Na+ [cytosol] | several | - | LOC102171968 or SLC6A9 | -
METyLATthc: Transport of Methionine by Y+Lat1 Or Y+Lat2 with Symporter of H | arginine [cytosol] + H+ [extracellular] + methionine [extracellular] -> arginine [extracellular] + H+ [cytosol] + methionine [cytosol] | several | - | (SLC7A6 and SLC3A2) or (SLC3A2 and SLC7A7) | 11546643, 18195088
METB0AT3tc: Methionine Transport by B0At3 | chloride [extracellular] + methionine [extracellular] + Na+ [extracellular] -> chloride [cytosol] + methionine [cytosol] + Na+ [cytosol] | several | - | CLTRN and SLC6A18 | -
PHEyLATthc: Transport of Phenylalanine by Y+Lat1 Or Y+Lat2 with Symport of H | arginine [cytosol] + H+ [extracellular] + phenylalanine [extracellular] -> arginine [extracellular] + H+ [cytosol] + phenylalanine [cytosol] | several | - | (SLC7A6 and SLC3A2) or (SLC3A2 and SLC7A7) | 11546643, 18195088
HMR_5115 | phenylalanine [cytosol] + H+ [inner mitochondria] -> H+ [mitochondria] + phenylalanine [mitochondria] | several | - | - | -
HMR_5116 | phenylalanine [mitochondria] + H+ [inner mitochondria] -> H+ [mitochondria] + phenylalanine [cytosol] | several | - | - | -
3MHISt3: Transport of Methyl-Histidine by System L Transport (Lat2) | phenylalanine [cytosol] + 3-Methylhistidine [extracellular] <-> phenylalanine [extracellular] + 3-Methylhistidine [cytosol] | several | 3.1.1.4 | - | 2506342
3MHISt1: Transport of Methyl-Histidine by System N Transport | Na+ [cytosol] + 3-Methylhistidine [cytosol] <-> Na+ [extracellular] + 3-Methylhistidine [extracellular] | several | 3.1.1.4 | - | 2506342
3MHISt2: Transport of Methyl-Histidine by System L Transport (Lat1) | leucine [cytosol] + 3-Methylhistidine [extracellular] <-> leucine [extracellular] + 3-Methylhistidine [cytosol] | several | 3.1.1.4 | - | 2506342
LEUB0AT3tc: Leucine Transport by B0At3 | chloride [extracellular] + leucine [extracellular] + Na+ [extracellular] -> chloride [cytosol] + leucine [cytosol] + Na+ [cytosol] | several | - | CLTRN and SLC6A18 | -
LEULEULAPc: Hydrolysis of Leucylleucine | H2O + Leucylleucine <-> 2 leucine | cytosol | 3.4.13 | LAP3 | 1908238, 1931152
CE2176t: Transport of 3-O-Methyldopa | leucine [cytosol] + 3-O-methyldopa [extracellular] <-> 3-O-methyldopa [cytosol] + leucine [extracellular] | several | - | - | 2095572
CE2176tm: Transport of 3-Methoxy-Tyrosine into Mitochondrial | 3-O-methyldopa [cytosol] -> 3-O-methyldopa [mitochondria] | several | - | - | -
PHEB0AT3tc: Phenylalanine Transport by B0At3 | chloride [extracellular] + Na+ [extracellular] + phenylalanine [extracellular] -> chloride [cytosol] + Na+ [cytosol] + phenylalanine [cytosol] | several | - | CLTRN and SLC6A18 | -
HMR_6321 | H+ [cytosol] + lysine [mitochondria] -> H+ [mitochondria] + lysine [cytosol] | several | - | LOC102182782 or SLC25A15 | 14598172, 8132483
HMR_8917 | lysine [extracellular] + Na+ [extracellular] -> lysine [cytosol] + Na+ [cytosol] | several | - | SLC22A5 | -
HMR_9596 | chloride [extracellular] + lysine [extracellular] + 2 Na+ [extracellular] -> chloride [cytosol] + lysine [cytosol] + 2 Na+ [cytosol] | several | - | LOC102171968 or SLC6A9 | -
HMR_6325 | histidine [cytosol] + H+ [inner mitochondria] -> H+ [mitochondria] + histidine [mitochondria] | several | - | LOC102182782 | -
HMR_6326 | histidine [mitochondria] + H+ [inner mitochondria] -> H+ [mitochondria] + histidine [cytosol] | several | - | LOC102182782 | 14598172, 8132483
HMR_6384 | H+ [cytosol] + histidine [extracellular] + Na+ [extracellular] -> H+ [extracellular] + histidine [cytosol] + Na+ [cytosol] | several | - | SLC38A5 or SLC38A2 | 12845534
HMR_9593: HMR 9593 | chloride [extracellular] + histidine [extracellular] + 2 Na+ [extracellular] -> chloride [cytosol] + histidine [cytosol] + 2 Na+ [cytosol] | several | - | LOC102171968 or SLC6A9 | -
HMR_6379 | homoserine [extracellular] + Na+ [extracellular] -> homoserine [cytosol] + Na+ [cytosol] | several | - | SLC7A3 or SLC7A1 or SLC7A2 | 12845534, 10823827, 11452978, 15632147
r2535m: Transport of L-Homoserine, Mitochondrial | homoserine [mitochondria] <-> homoserine [cytosol] | several | - | - | -
HMR_6383 | H+ [cytosol] + homoserine [extracellular] + Na+ [extracellular] -> H+ [extracellular] + homoserine [cytosol] + Na+ [cytosol] | several | - | SLC7A3 or SLC7A1 or SLC7A2 | 12845534
HMR_9616 | chloride [extracellular] + glycine [extracellular] + Na+ [extracellular] -> chloride [cytosol] + glycine [cytosol] + Na+ [cytosol] | several | - | SLC6A5 or LOC102171968 or SLC6A9 | -
GLNB0AT3tc: Glutamine Transport by B0At3 | chloride [extracellular] + glutamine [extracellular] + Na+ [extracellular] -> chloride [cytosol] + glutamine [cytosol] + Na+ [cytosol] | several | - | CLTRN and SLC6A18 | -
PTCRTD: Diffusion of Putriscine into the Endothelial Cells | putrescine [extracellular] <-> putrescine [cytosol] | several | - | - | 9505881, 11564949
HMR_4959 | putrescine [cytosol] <-> putrescine [mitochondria] | several | - | - | 1526979
4HPROLTASCT1: Transport of Hydroxy-Proline | alanine [extracellular] + Na+ [extracellular] + trans-4-hydroxy-L-proline [cytosol] -> alanine [cytosol] + Na+ [cytosol] + trans-4-hydroxy-L-proline [extracellular] | several | - | SLC1A4 | 14502423, 17475673
4OHPROIMINOtc: Transport of L-Oh-Proline by the Apical Imino Amino Acid Transporters in Kidney And Intestine | chloride [extracellular] + 2 Na+ [extracellular] + trans-4-hydroxy-L-proline [extracellular] -> chloride [cytosol] + 2 Na+ [cytosol] + trans-4-hydroxy-L-proline [cytosol] | several | - | CLTRN and SLC6A20 | 19657969, 15632147, 18195088, 18400692, 19184091
4HPRO_LTte: Transport of Trans-4-Hydroxy-L-Proline | trans-4-hydroxy-L-proline [extracellular] <-> trans-4-hydroxy-L-proline [mitochondria] | several | - | - | -
ALAB0AT3tc: Alanine Transport by B0At3 | alanine [extracellular] + chloride [extracellular] + Na+ [extracellular] -> alanine [cytosol] + chloride [cytosol] + Na+ [cytosol] | several | - | CLTRN and SLC6A18 | -
HMR_9601 | beta-alanine [extracellular] + chloride [extracellular] + 2 Na+ [extracellular] -> beta-alanine [cytosol] + chloride [cytosol] + 2 Na+ [cytosol] | several | - | LOC102171968 or SLC6A6 or SLC6A9 | -
HMR_7736 | ATP [cytosol] + 3 beta-alanine [cytosol] + H2O [cytosol] -> ADP [cytosol] + 3 beta-alanine [extracellular] + H+ [cytosol] + Pi [cytosol] | several | - | SLC32A1 | -
HMR_4952 | beta-alanine [extracellular] -> beta-alanine [cytosol] | several | - | - | 10721894, 11787643, 12269802, 12504794, 16955229, 17401668, 18599538, 3132542, 487087, 551321, 6418146, 7731061, 8010975, 8382624, 8654117, 8899554, 911815, 917262
HMR_4953 | beta-alanine [cytosol] <-> beta-alanine [mitochondria] | several | - | - | 10721894, 11787643, 12269802, 12504794, 16955229, 17401668, 18599538, 3132542, 487087, 551321, 6418146, 7731061, 8010975, 8382624, 8654117, 8899554, 911815, 917262
BALAVECSEC: B-Alanine Secretion via Secretory Vesicle (ATP Driven) | ATP [cytosol] + beta-alanine [cytosol] + H2O [cytosol] -> ADP [cytosol] + beta-alanine [extracellular] + H+ [cytosol] + Pi [cytosol] | several | 2.3.1.65 | SLC32A1 | 12750892, 15383652
HMR_9602: HMR 9602 | beta-alanine [extracellular] + 2 chloride [extracellular] + 3 Na+ [extracellular] -> beta-alanine [cytosol] + 2 chloride [cytosol] + 3 Na+ [cytosol] | several | - | LOC102172245 | -
BALAPAT1tc: Transport of Beta Alanine by Pat1 in Renal And Intestinal Cells | beta-alanine [extracellular] + H+ [extracellular] -> beta-alanine [cytosol] + H+ [cytosol] | several | - | LOC102191423 | 17123464, 18400692, 15345686, 18195088
HMR_9603: HMR 9603 | betaine [extracellular] + 2 chloride [extracellular] + 3 Na+ [extracellular] -> betaine [cytosol] + 2 chloride [cytosol] + 3 Na+ [cytosol] | several | - | LOC102172245 | -
HMR_9613: HMR 9613 | 4-aminobutyrate [extracellular] + chloride [extracellular] + 2 Na+ [extracellular] -> 4-aminobutyrate [cytosol] + chloride [cytosol] + 2 Na+ [cytosol] | several | - | SLC6A13 or SLC6A1 or SLC6A11 | -
HMR_9620: HMR 9620 | chloride [extracellular] + choline [extracellular] + Na+ [extracellular] -> chloride [cytosol] + choline [cytosol] + Na+ [cytosol] | several | - | SLC5A7 | -
HMR_4954 | choline [cytosol] <-> choline [extracellular] | several | - | SLC44A2 or SLC22A2 or SLC44A1 or LOC102183874 or SLC44A4 or SLC22A5 or SLC44A3 or SLC44A5 | 16636297, 18632827, 8707261
HMR_7734 | choline [extracellular] + Na+ [extracellular] -> choline [cytosol] + Na+ [cytosol] | several | - | SLC5A7 | -
HMR_8657 | choline [cytosol] <-> choline [mitochondria] | several | - | - | -
HMR_8361 | choline [cytosol] <-> choline [nucleus] | several | - | - | -
HMR_8524 | choline [cytosol] <-> choline [Golgi apparatus] | several | - | - | -
HMR_8526 | choline [cytosol] <-> choline [endoplasmic reticulum] | several | - | - | -
CLOHtex2: Chloride Transport via Hydroxide Antiport (2:1) | 2 chloride [extracellular] + H2O [cytosol] -> 2 chloride [cytosol] + H2O [extracellular] | several | 2.7.3.2 | SLC26A6 | 12759755
r1540: Neurotransmitter:Sodium Symporter (Nss) Tcdb:2.A.22.3.3 | chloride [extracellular] + Na+ [extracellular] + taurine [extracellular] -> chloride [cytosol] + Na+ [cytosol] + taurine [cytosol] | several | 2.3.1.86 | SLC6A6 | 12719981
HMR_4986 | taurine [cytosol] <-> taurine [peroxisome] | several | - | SLC6A6 | -
HMR_5452 | Na+ [cytosol] + taurine [cytosol] <-> Na+ [peroxisome] + taurine [peroxisome] | several | - | SLC6A6 | -
TAURCHAe: Secretion of Taurine | taurine [cytosol] -> taurine [extracellular] | several | - | - | 14992263
HMR_5451 | 2 Na+ [extracellular] + taurine [extracellular] -> 2 Na+ [cytosol] + taurine [cytosol] | several | - | SLC6A6 | -
TAUPAT1c: Transport of Taurine by Pat1 | H+ [extracellular] + taurine [extracellular] -> H+ [cytosol] + taurine [cytosol] | several | - | LOC102191423 | 19074966, 18195088, 18400692, 15345686, 17123464
GUDACtr: Transport of Guanidinoacetic Acid | chloride [extracellular] + 2 Na+ [extracellular] + guanidinoacetate [extracellular] -> chloride [cytosol] + guanidinoacetate [cytosol] + 2 Na+ [cytosol] | several | - | - | -
GUDACtr2: Transport of Guanidinoacetic Acid | guanidinoacetate [extracellular] <-> guanidinoacetate [cytosol] | several | - | - | -
LCYSTtm: Transport of L-Cysteate, Diffusion | L-cysteate [cytosol] -> L-cysteate [mitochondria] | several | - | - | -
HMR_6272 | prostaglandin G2 [cytosol] <-> prostaglandin G2 [extracellular] | several | - | LOC102189282 or LOC102190857 | 12883891, 12856180, 11023036, 1554704, 18021224, 4553030, 793184, 8725559, 8781017, 12739169
HMR_1306: HMR 1306 | prostaglandin G2 [cytosol] <-> prostaglandin G2 [endoplasmic reticulum] | several | - | - | -
HMR_6271 | prostaglandin F2beta [cytosol] <-> prostaglandin F2beta [extracellular] | several | - | LOC102189282 or LOC102190857 | 12883891, 12856180, 11023036, 1554704, 18021224, 4553030, 793184, 8725559, 8781017, 12739169